A KEGG organism pathway
Organism: Amycolatopsis roodepoortensis (Prokaryotes > Bacteria > Actinomycetota > Amycolatopsis)
Derived from the reference map by orthology, which does not show that the pathway is active here.

Reactions:
* L-Selenocysteine => L-Alanine + Hydrogen selenide. L-Selenocysteine + Reduced acceptor <=> Hydrogen selenide + L-Alanine + Acceptor (R03599, EC 4.4.1.16). Catalysed by cysteine desulfurase / selenocysteine lyase: NQK81_08005, NQK81_37785.
* Selenate => Adenylyl selenate. ATP + Selenate <=> Diphosphate + Adenylyl selenate (R04929, EC 2.7.7.4). Catalysed by bifunctional enzyme CysN/CysC: cysC (NQK81_07950); sulfate adenylyltransferase subunit 1: NQK81_12335; sulfate adenylyltransferase subunit 2: cysD (NQK81_07945), NQK81_12330.
* L-Selenocysteine => L-Selenocystathionine. O-Phosphorylhomoserine + L-Selenocysteine <=> L-Selenocystathionine + Orthophosphate (R04944, EC 2.5.1.48). Catalysed by cystathionine gamma-synthase: NQK81_25915, NQK81_31400.
* Selenohomocysteine => L-Selenomethionine. Selenohomocysteine + 5-Methyltetrahydropteroyltri-L-glutamate <=> L-Selenomethionine + Tetrahydropteroyltri-L-glutamate (R09365, EC 2.1.1.13, 2.1.1.14). Catalysed by 5-methyltetrahydrofolate--homocysteine methyltransferase: metH (NQK81_37365); 5-methyltetrahydropteroyltriglutamate--homocysteine methyltransferase: metE (NQK81_07825).
* L-Selenomethionine => Methaneselenol. L-Selenomethionine + H2O <=> Methaneselenol + Ammonia + 2-Oxobutanoate (R04770, EC 4.4.1.11). Catalysed by methionine-gamma-lyase: NQK81_28300, NQK81_33210.
* L-Selenomethionine => Selenomethionyl-tRNA(Met). ATP + L-Selenomethionine + tRNA(Met) <=> AMP + Diphosphate + Selenomethionyl-tRNA(Met) (R04773, EC 6.1.1.10). Catalysed by methionyl-tRNA synthetase: NQK81_06825, metG (NQK81_30925).
* L-Selenocysteine => L-Selenocystathionine. O-Succinyl-L-homoserine + L-Selenocysteine <=> L-Selenocystathionine + Succinate (R04946, EC 2.5.1.48). Catalysed by cystathionine gamma-synthase: NQK81_25915, NQK81_31400.
* Selenite => Hydrogen selenide. Hydrogen selenide + 3 NADP+ + 3 H2O <=> Selenite + 3 NADPH + 5 H+ (R03596, EC 1.8.1.9). Catalysed by thioredoxin reductase (NADPH): NQK81_15140, trxB (NQK81_25555).
* Methylselenic acid => Methaneselenol. 2 NADPH + 2 H+ + Methylselenic acid <=> 2 NADP+ + 2 H2O + Methaneselenol (R09372, EC 1.8.1.9). Catalysed by thioredoxin reductase (NADPH): NQK81_15140, trxB.

This pathway is Selenocompound metabolism - Amycolatopsis roodepoortensis.
KEGG pathway aroo00450
Class: Metabolism > Metabolism of other amino acids
